Valine, leucine and isoleucine degradation in Aliivibrio finisterrensis
Subsystem of Aliivibrio_finisterrensis_MAG_02_testmultiplegenomes (TheMEMOLab/SalmonMicrobialGenomeAtlas_SMGA), a genome-scale metabolic model of Aliivibrio finisterrensis. It holds 4 reactions and 6 genes.
The model file names no subsystems; reactions are grouped by the subsystem or pathway that their identifiers have in BiGG, VMH, KEGG or MetaCyc, so a group may be only a fragment of its pathway.

1. acetyl CoA propanoyl CoA 2 C acetyltransferase (R_rxn00676), EC 2.3.1.16, 2.3.1.9
   Acetyl-CoA + Propanoyl-CoA <-> CoA + 2-Methyl-3-acetoacetyl-CoA  (cytosol)
   Genes: Aliivibrio_finisterrensis_MAG_02__testmultiplegenomes.RAST.CDS.3242 or Aliivibrio_finisterrensis_MAG_02__testmultiplegenomes.RAST.CDS.2164 or Aliivibrio_finisterrensis_MAG_02__testmultiplegenomes.RAST.CDS.231

2. 2S 3S 3 hydroxy 2 methylbutanoyl CoA NAD plus oxidoreductase (R_rxn02933), EC 1.1.1.178, 1.1.1.35
   NAD+ + (S)-3-Hydroxy-2-methylbutyryl-CoA <-> H+ + NADH + 2-Methyl-3-acetoacetyl-CoA  (cytosol)
   Genes: Aliivibrio_finisterrensis_MAG_02__testmultiplegenomes.RAST.CDS.3243 or Aliivibrio_finisterrensis_MAG_02__testmultiplegenomes.RAST.CDS.2165

3. 2S 3S 3 Hydroxy 2 methylbutanoyl CoA hydro liase (R_rxn02934), EC 4.2.1.17
   (S)-3-Hydroxy-2-methylbutyryl-CoA <-> H2O + Trans-2-Methylbut-2-enoyl-CoA  (cytosol)
   Genes: Aliivibrio_finisterrensis_MAG_02__testmultiplegenomes.RAST.CDS.3243 or Aliivibrio_finisterrensis_MAG_02__testmultiplegenomes.RAST.CDS.2165 or Aliivibrio_finisterrensis_MAG_02__testmultiplegenomes.RAST.CDS.2768

4. S 3 Hydroxyisobutyryl CoA hydro lyase (R_rxn02949), EC 4.2.1.17
   H2O + 2-Methylprop-2-enoyl-CoA <-> (S)-3-Hydroxyisobutyryl-CoA  (cytosol)
   Genes: Aliivibrio_finisterrensis_MAG_02__testmultiplegenomes.RAST.CDS.2768 or Aliivibrio_finisterrensis_MAG_02__testmultiplegenomes.RAST.CDS.3243 or Aliivibrio_finisterrensis_MAG_02__testmultiplegenomes.RAST.CDS.2165